MapMan bin: Multi-process regulation > TOR (Target Of Rapamycin) signalling > TOR kinase substrates > TOR-dependent ribosomal protein S6 kinase (S6K)
Species: Acer truncatum
Database: MapMan bin assignment (PLAZA 5.0)
Identifier: 27.10.2.1
Parent bin: Multi-process regulation > TOR (Target Of Rapamycin) signalling > TOR kinase substrates

Genes assigned to this bin (3):
- Atru.chr9.2374
- Atru.chr12.188
- Atru.chr8.90
